Trehalose biosynthesis in Mesorhizobium neociceri

Class: Glycan biosynthesis. Proteins placed by automatic annotation (unreviewed entries).

Member: trehalose-phosphatase (EC 3.1.3.12). Genes: otsB (H0241_08705, A0A838B2Q7)
  alpha,alpha-trehalose 6-phosphate + H2O = alpha,alpha-trehalose + phosphate [RHEA:23420]
